# Amino acid metabolism > biosynthesis > serine family > glycine > serine hydroxymethyltransferase (SHM)

Organism: Physcomitrium patens
Source: MapMan bin assignment (PLAZA 5.0)

Genes assigned to this bin (3):
- LOC112281699 (serine hydroxymethyltransferase 4)
- LOC112281737 (serine hydroxymethyltransferase 4)
- LOC112292574 (serine hydroxymethyltransferase 4)

Identifier: 4.1.4.3.1
Parent bin: Amino acid metabolism > biosynthesis > serine family > glycine
